Organism: Cardamine hirsuta
Source: MapMan bin assignment (PLAZA 5.0)

Genes assigned to this bin (2):
- CARHR033630
- CARHR193220

MapMan bin: Protein modification > glycosylation > N-linked glycosylation > oligosaccharyl transferase (OST) complex > component STT3
Identifier: 18.1.1.5.7
Parent bin: Protein modification > glycosylation > N-linked glycosylation > oligosaccharyl transferase (OST) complex
